Organism: Lanius ludovicianus. Proteins placed by automatic annotation (unreviewed entries).

Sub-pathway: (R)-lactate from methylglyoxal
Step 1 of 2: lactoylglutathione lyase (EC 4.4.1.5). Genes: Glo1 (LANLUD_R13244, A0A7K5RW07)
  (R)-S-lactoylglutathione = methylglyoxal + glutathione [RHEA:19069]

Pathway: methylglyoxal degradation (secondary metabolite metabolism) in Lanius ludovicianus.
